Exchange and demand reactions in Chlorobium luteolum DSM 273
Subsystem of EMBL GEMs Chlorobium luteolum DSM 273, a genome-scale metabolic model of Chlorobium luteolum DSM 273. It holds 130 reactions.

Boundary reactions, extracellular space, both ways: (S)-Propane-1,2-diol; H2O; H+; 2-Phosphoglycolate; L-Leucine; 3-Methylbutanoic acid; 3-Oxoadipate; Chloride; 5-Methylthio-D-ribose; 4-Aminobutanoate; Acetaldehyde; Acetate; N-Acetyl-D-mannosamine; Phosphate; Ammonium; Adenine; D-Alanyl-D-alanine; L-Cysteine; D-Alanine; L-Arginine; Cys-Gly; N-Acetyl-D-glucosamine(anhydrous)N-Acetylmuramic acid; Fe3+; L-Lysine; Arsenite; Arsenate; Potassium; L-Proline; Methanol; Butyrate (n-C4:0); Benzoate; Calcium; Citrate; Magnesium; Mn2+; Co2+; Zinc; Formate; Oxalate; CO2; Cu2+; O2; L-Glutamate; Decanoate (n-C10:0); Dodecanoate (n-C12:0); Dihydroxyacetone; D-Lactate; D-Serine; Deoxyuridine; Hexadecanoate (n-C16:0); Hexadecenoate (n-C16:1); Octadecanoate (n-C18:0); Octadecenoate (n-C18:1); Tetradecanoate (n-C14:0); Ethanolamine; Ethanol; H2; Fe2+; Enterochelin; Fe-enterobactin; D-Fructose; Sn-Glycero-3-phosphoethanolamine; Galactitol; Reduced glutathione; D-Glucuronate; Glycerol; 4-Amino-4-deoxy-L-arabinose modified core oligosaccharide lipid A (G. metallireducens, variant 1); 4-Amino-4-deoxy-L-arabinose modified core oligosaccharide lipid A (G. metallireducens, variant 2); Guanine; Hydrogen sulfide; Protoheme; 4-Hydroxyphenylacetate; Hypoxanthine; Indole 3 acetaldehyde; L-Isoleucine; Indole; Myo-Inositol; KDO(2)-lipid IV(A); L-alanine-L-glutamate; KDO(2)-lipid (A); D-Mannose; Two linked disacharide pentapeptide murein units (uncrosslinked, middle of chain); Two disacharide linked murein units, pentapeptide crosslinked tetrapeptide (A2pm->D-ala) (middle of chain); Two disacharide linked murein units, pentapeptide corsslinked tripeptide (A2pm->A2pm) (middle of chain); Three linked disacharide pentapeptide murein units (uncrosslinked, middle of chain); Three disacharide linked murein units (pentapeptide crosslinked tetrapeptide (A2pm->D-ala) tetrapeptide corsslinked tetrapeptide (A2pm->D-ala)) (middle of chain); Two disacharide linked murein units, tetrapeptide corsslinked tetrapeptide (A2pm->D-ala) (middle of chain); Three disacharide linked murein units (tetrapeptide crosslinked tetrapeptide (A2pm->D-ala) & tetrapeptide corsslinked tetrapeptide (A2pm->D-ala)) (middle of chain); Two linked disacharide pentapeptide and tetrapeptide murein units (uncrosslinked, middle of chain); Two linked disacharide tetrapeptide murein units (uncrosslinked, middle of chain); Two linked disacharide tetrapeptide and tripeptide murein units (uncrosslinked, middle of chain); Two linked disacharide pentapeptide and tripeptide murein units (uncrosslinked, middle of chain); Melibiose; Molybdate; Undecaprenyl-diphospho-N-acetylmuramoyl-(N-acetylglucosamine)-L-ala-D-glu-meso-2,6-diaminopimeloyl-D-ala-D-ala; Undecaprenyl diphosphate; Nicotinate; Nitrite; Nitrate; Nitric oxide; Uridine; Undecaprenyl diphosphate galactose-rhamnose-mannose-abequose-acetyl; Octanoate (n-C8:0); Phenylacetic acid; (R)-Pantothenate; Propionate (n-C3:0); L-Prolinylglycine; O-Phospho-L-serine; Pyruvate; Sulfate; L-Valine; Raffinose; Spermidine; D-Ribose; Salmochelin-S4-Fe-III; Salmochelin-S4; Sulfite; L Sorbose; Sulfur; Toluene; Trehalose; Thiosulfate; Tetradecenoate (n-C14:1); Undecaprenyl phosphate; Xanthine.
Boundary reactions, cytosol, leaves the system: P-Cresol; 5'-deoxyribose; Bis-molybdopterin guanine dinucleotide; Lipoate (protein bound); Siroheme.